# Protein homeostasis > ubiquitin-proteasome system > ubiquitin-fold protein conjugation > Cullin-based ubiquitylation complexes > SKP1-CUL1-FBX (SCF) E3 ubiquitin ligase complexes > F-BOX substrate adaptor activities

Organism: Sorghum bicolor
Source: MapMan bin assignment (PLAZA 5.0)

Protein homeostasis > ubiquitin-proteasome system > ubiquitin-fold protein conjugation > Cullin-based ubiquitylation complexes > SKP1-CUL1-FBX (SCF) E3 ubiquitin ligase complexes > F-BOX substrate adaptor activities > substrate adaptor (UFO) (1):
LOC8069394

Protein homeostasis > ubiquitin-proteasome system > ubiquitin-fold protein conjugation > Cullin-based ubiquitylation complexes > SKP1-CUL1-FBX (SCF) E3 ubiquitin ligase complexes > F-BOX substrate adaptor activities > substrate adaptor (EDL) (4):
LOC8064182, LOC8066279, LOC8078998, LOC8082404

Protein homeostasis > ubiquitin-proteasome system > ubiquitin-fold protein conjugation > Cullin-based ubiquitylation complexes > SKP1-CUL1-FBX (SCF) E3 ubiquitin ligase complexes > F-BOX substrate adaptor activities > substrate adaptor (FBX) (41):
LOC110431307, LOC110435120, LOC110436572, LOC8054901, LOC8055280, LOC8056333, LOC8057434, LOC8058475, LOC8058947, LOC8061806, LOC8062474, LOC8063136, LOC8063698, LOC8063875, LOC8064383, LOC8064872, LOC8066207, LOC8066285, LOC8067011, LOC8067488, LOC8067972, LOC8068217, LOC8070292, LOC8072254, LOC8072705,
LOC8076147, LOC8076647, LOC8077034, LOC8078119, LOC8079263, LOC8080298, LOC8082413, LOC8083528, LOC8083603, LOC8083700, LOC8084433, LOC8085253, LOC8085666, LOC8086084, Sobic.001G272100, Sobic.008G042000

Protein homeostasis > ubiquitin-proteasome system > ubiquitin-fold protein conjugation > Cullin-based ubiquitylation complexes > SKP1-CUL1-FBX (SCF) E3 ubiquitin ligase complexes > F-BOX substrate adaptor activities > substrate adaptor (RAE-like) (4):
- LOC8055508 (F-box/LRR-repeat protein 3)
- LOC8067589 (F-box/LRR-repeat protein 3)
- LOC8068815 (F-box/LRR-repeat protein 3)
- LOC8070182 (F-box/LRR-repeat protein 3)

Identifier: 19.2.2.8.1.4
Parent bin: Protein homeostasis > ubiquitin-proteasome system > ubiquitin-fold protein conjugation > Cullin-based ubiquitylation complexes > SKP1-CUL1-FBX (SCF) E3 ubiquitin ligase complexes
Child terms with annotated genes: Protein homeostasis > ubiquitin-proteasome system > ubiquitin-fold protein conjugation > Cullin-based ubiquitylation complexes > SKP1-CUL1-FBX (SCF) E3 ubiquitin ligase complexes > F-BOX substrate adaptor activities > substrate adaptor (UFO) (1); Protein homeostasis > ubiquitin-proteasome system > ubiquitin-fold protein conjugation > Cullin-based ubiquitylation complexes > SKP1-CUL1-FBX (SCF) E3 ubiquitin ligase complexes > F-BOX substrate adaptor activities > substrate adaptor (EDL) (4); Protein homeostasis > ubiquitin-proteasome system > ubiquitin-fold protein conjugation > Cullin-based ubiquitylation complexes > SKP1-CUL1-FBX (SCF) E3 ubiquitin ligase complexes > F-BOX substrate adaptor activities > substrate adaptor (FBX) (41); Protein homeostasis > ubiquitin-proteasome system > ubiquitin-fold protein conjugation > Cullin-based ubiquitylation complexes > SKP1-CUL1-FBX (SCF) E3 ubiquitin ligase complexes > F-BOX substrate adaptor activities > substrate adaptor (RAE-like) (4)
